A KEGG organism pathway
Organism: Halomonas sp. R57-5 (Prokaryotes > Bacteria > other Gammaproteobacteria > Halomonas)
Derived from the reference map by orthology, which does not show that the pathway is active here.

## Genes
HALO4458: Flagellar hook-basal body complex protein FliE [K02408]
HALO4459: Flagellar M-ring protein [K02409]
HALO4460: Flagellar motor switch protein FliG [K02410]
HALO4461: Flagellar assembly protein fliH [K02411]
HALO4462: Flagellum-specific ATP synthase [K02412; EC 7.4.2.8]
HALO4463: Flagellar fliJ protein [K02413]
HALO4464: Flagellar hook-length control protein (Modular protein) [K02414]
HALO4465: Flagellar protein FliL [K02415]
HALO4466: Flagellar motor switch protein FliM [K02416]
HALO4467: Flagellar motor switch protein FliN [K02417]
HALO4468: Protein mopB [K02418]
HALO4469: Flagellar biosynthesis protein FliP [K02419]
HALO4470: Flagellar biosynthetic protein FliQ [K02420]
HALO4471: Flagellar biosynthetic protein fliR [K02421]
HALO4434: Putative uncharacterized protein [K03516]
HALO4437: Putative flagellar export pore protein [K02400]
HALO4438: Flagellar export pore protein [K02401]
HALO4483: Flagella basal body P-ring formation protein flgA [K02386]
HALO4482: Flagellar basal body rod protein FlgB [K02387]
HALO4481: Flagellar basal-body rod protein FlgC [K02388]
HALO4480: Basal-body rod modification protein flgD [K02389]
HALO4479: Flagellar hook-basal body protein, FlgE/F/G [K02390]
HALO4478: Flagellar basal-body rod protein flgF [K02391]
HALO4477: Flagellar basal-body rod protein FlgG [K02392]
HALO4476: Flagellar L-ring protein [K02393]
HALO4475: Flagellar P-ring protein [K02394]
HALO4474: Peptidoglycan hydrolase flgJ [K02395]
HALO4473: Flagellar hook-associated protein FlgK [K02396]
HALO4472: Flagellar hook-associated protein 3 [K02397]
HALO0893: Flagellin [K02406]
HALO0894: Flagellin [K02406]
HALO0904: Flagellin-Phase 1-C flagellin [K02406]
HALO0266: Flagellin [K02406]
HALO0891: Flagellar hook-associated protein 2 [K02407]
HALO0892: Flagellar hook-associated protein 2 [K02407]
HALO4455: Flagellar protein fliS [K02422]
HALO4454: Flagellar protein fliT [K02423]
HALO4432: Putative uncharacterized protein [K02556]
HALO4449: Flagellar motor stator, MotA [K02556]
HALO4431: Putative uncharacterized protein [K02557]
HALO4448: Motility protein B [K02557]
HALO3290: Putative uncharacterized protein [K02557]
HALO4484: Putative uncharacterized protein [K02398]
HALO4485: FlgN-like domain containing protein [K02399]
HALO1294: RNA polymerase sigma factor [K03086]
HALO4451: Flagellar transcriptional regulator FlhD [K02403]
HALO4450: Flagellar transcriptional regulator FlhC [K02402]
HALO2964: RNA polymerase sigma-54 factor [K03092]
HALO4433: RNA polymerase sigma factor [K02405]

The pathway described above: Flagellar assembly - Halomonas sp. R57-5
KEGG pathway ham02040
Class: Cellular Processes > Cell motility

## Related pathways
Bacterial chemotaxis; Bacterial secretion system
